Gluconeogenesis in Cysteiniphilum litorale

Class: Carbohydrate biosynthesis. Proteins placed by automatic annotation (unreviewed entries).

Member: glucose-6-phosphate isomerase (EC 5.3.1.9). Genes: pgi (GCM10010995_09020, A0A8J2Z413)
  alpha-D-glucose 6-phosphate = beta-D-fructose 6-phosphate [RHEA:11816]
Member: triose-phosphate isomerase (EC 5.3.1.1). Genes: tpiA (GCM10010995_11810, A0A8J3E936)
  D-glyceraldehyde 3-phosphate = dihydroxyacetone phosphate [RHEA:18585]
Member: phosphoenolpyruvate carboxykinase (ATP) (EC 4.1.1.49). Genes: pckA (GCM10010995_22400, A0A8J2Z5Z9)
  oxaloacetate + ATP = phosphoenolpyruvate + ADP + CO2 [RHEA:18617]
